Organism: Homo sapiens

Predicted complexes listed under this subunit:
AFG2A, [this subunit] [hu.MAP]
[this subunit], AIRIM [hu.MAP3]
[this subunit], CINP, AIRIM [hu.MAP3]
TIMD4, [this subunit], CINP, AIRIM [hu.MAP3]

Subunit: AFG2B